Organism: Bifidobacterium leontopitheci. Proteins placed by automatic annotation (unreviewed entries).

Member: phosphatidylglycerol--prolipoprotein diacylglyceryl transferase (EC 2.5.1.145). Genes: lgt (F7D09_0681, A0A6I1GGP6)
  L-cysteinyl-[prolipoprotein] + a 1,2-diacyl-sn-glycero-3-phospho-(1'-sn-glycerol) = an S-1,2-diacyl-sn-glyceryl-L-cysteinyl-[prolipoprotein] + sn-glycerol 1-phosphate + H(+) [RHEA:56712]

Pathway: lipoprotein biosynthesis (diacylglyceryl transfer) (protein modification) in Bifidobacterium leontopitheci.
